EMBL GEMs Thiomicrorhabdus chilensis DSM 12352: Histidine metabolism
Organism: Thiomicrorhabdus chilensis DSM 12352
10 reactions and 12 genes.
The model file names no subsystems; reactions are grouped by the subsystem or pathway that their identifiers have in BiGG, VMH, KEGG or MetaCyc, so a group may be only a fragment of its pathway.

- ATP + Alpha-D-Ribose 5-phosphate ⇌ AMP + H+ + 5-Phospho-alpha-D-ribose 1-diphosphate in the cytosol. Phosphoribosylpyrophosphate synthetase (EC 2.7.6.1), encoded by WP_028487218.1.
- ATP + 5-Phospho-alpha-D-ribose 1-diphosphate → Diphosphate + 1-(5-Phosphoribosyl)-ATP in the cytosol. ATP phosphoribosyltransferase (EC 2.4.2.17), encoded by WP_028486079.1.
- H2O + 1-(5-Phosphoribosyl)-ATP → H+ + Diphosphate + 1-(5-Phosphoribosyl)-AMP in the cytosol. Phosphoribosyl-ATP pyrophosphatase (EC 3.6.1.31), encoded by WP_028487340.1 or WP_028487402.1.
- H2O + 1-(5-Phosphoribosyl)-AMP → 1-(5-Phosphoribosyl)-5-[(5-phosphoribosylamino)methylideneamino]imidazole-4-carboxamide in the cytosol. Phosphoribosyl-AMP cyclohydrolase (EC 3.5.4.19), encoded by WP_028487340.1.
- 1-(5-Phosphoribosyl)-5-[(5-phosphoribosylamino)methylideneamino]imidazole-4-carboxamide ⇌ 5-[(5-phospho-1-deoxyribulos-1-ylamino)methylideneamino]-1-(5-phosphoribosyl)imidazole-4-carboxamide in the cytosol. 1-(5-phosphoribosyl)-5-[(5-phosphoribosylamino)methylideneamino)imidazole-4-carboxamide isomerase (EC 5.3.1.16), encoded by WP_028487400.1.
- L-Glutamine + 5-[(5-phospho-1-deoxyribulos-1-ylamino)methylideneamino]-1-(5-phosphoribosyl)imidazole-4-carboxamide → 5-Amino-1-(5-Phospho-D-ribosyl)imidazole-4-carboxamide + D-erythro-1-(Imidazol-4-yl)glycerol 3-phosphate + L-Glutamate + H+ in the cytosol. Imidazole-glycerol-3-phosphate synthase (EC 4.1.3.-), encoded by WP_028487399.1 and WP_028487401.1.
- D-erythro-1-(Imidazol-4-yl)glycerol 3-phosphate → H2O + 3-(Imidazol-4-yl)-2-oxopropyl phosphate in the cytosol. Imidazoleglycerol-phosphate dehydratase (EC 4.2.1.19), encoded by WP_028487398.1.
- L-Glutamate + 3-(Imidazol-4-yl)-2-oxopropyl phosphate → 2-Oxoglutarate + L-Histidinol phosphate in the cytosol. Histidinol-phosphate transaminase (EC 2.6.1.9), encoded by WP_028487027.1.
- H2O + L-Histidinol phosphate → L-Histidinol + Phosphate in the cytosol. Histidinol-phosphatase (EC 3.1.3.15), encoded by WP_028486087.1 or WP_038150537.1.
- H2O + L-Histidinol + 2 NAD+ → 3 H+ + L-Histidine + 2 NADH in the cytosol. Histidinol dehydrogenase (EC 1.1.1.23), encoded by WP_028486080.1.